Organism: Corynebacterium urealyticum DSM 7109. Proteins placed by automatic annotation (unreviewed entries).

Sub-pathway: XMP from IMP
Step 1 of 1: IMP dehydrogenase (EC 1.1.1.205). Genes: guaB (cu0396, B1VF17)
  IMP + NAD(+) + H2O = XMP + NADH + H(+) [RHEA:11708]

Pathway: XMP biosynthesis via de novo pathway (purine metabolism) in Corynebacterium urealyticum DSM 7109.
